2-deoxy-D-ribose 1-phosphate degradation in Petrocella atlantisensis

Class: Carbohydrate degradation. Proteins placed by automatic annotation (unreviewed entries).

Sub-pathway: D-glyceraldehyde 3-phosphate and acetaldehyde from 2-deoxy-alpha-D-ribose 1-phosphate
Step 2 of 2: deoxyribose-phosphate aldolase (EC 4.1.2.4). Genes: deoC (PATL70BA_0967, A0A3P7P9I2), deoC (PATL70BA_0877, A0A3P7RVI8)
  2-deoxy-D-ribose 5-phosphate = D-glyceraldehyde 3-phosphate + acetaldehyde [RHEA:12821]
